MELO3C002675 targets
Cucumis melo, PlantRegMap

Method: promoter scan with the factor's binding motif, no further support

Genes with the motif in their promoter (416):
MELO3C010960, MELO3C012963, MELO3C016743, MELO3C023708, MELO3C000675, MELO3C022430, MELO3C022251, MELO3C000270, MELO3C009850, MELO3C007409, MELO3C000063, MELO3C025533, MELO3C012316, MELO3C000876, MELO3C019720, MELO3C003521, MELO3C011857, MELO3C001183, MELO3C001164, MELO3C019339, MELO3C005603, MELO3C013421, MELO3C027115, MELO3C000396, MELO3C025304,
MELO3C019566, MELO3C000440, MELO3C015329, MELO3C004113, MELO3C000491, MELO3C000591, MELO3C000679, MELO3C004079, MELO3C000550, MELO3C000401, MELO3C000571, MELO3C000451, MELO3C011744, MELO3C024677, MELO3C013551, MELO3C024590, MELO3C004711, MELO3C009566, MELO3C000207, MELO3C021324, MELO3C017945, MELO3C001046, MELO3C021121, MELO3C003279, MELO3C000316,
MELO3C020113, MELO3C000345, MELO3C024767, MELO3C020018, MELO3C026542, MELO3C018621, MELO3C013940, MELO3C000576, MELO3C027313, MELO3C000777, MELO3C002499, MELO3C008134, MELO3C000151, MELO3C000077, MELO3C000674, MELO3C026718, MELO3C000348, MELO3C000475, MELO3C000267, MELO3C000434, MELO3C000246, MELO3C000470, MELO3C016433, MELO3C000930, MELO3C022846,
MELO3C006338, MELO3C000181, MELO3C000096, MELO3C026541, MELO3C021022, MELO3C016676, MELO3C013896, MELO3C027245, MELO3C022960, MELO3C000689, MELO3C012215, MELO3C008491, MELO3C014200, MELO3C027292, MELO3C023040, MELO3C026698, MELO3C019013, MELO3C000132, MELO3C019476, MELO3C000037, MELO3C015602, MELO3C021584, MELO3C010780, MELO3C000710, MELO3C003126,
MELO3C015310, MELO3C008709, MELO3C000197, MELO3C008811, MELO3C000717, MELO3C002494, MELO3C012639, MELO3C006080, MELO3C013591, MELO3C004532, MELO3C000476, MELO3C001438, MELO3C017512, MELO3C022017, MELO3C000304, MELO3C012915, MELO3C025064, MELO3C027343, MELO3C006383, MELO3C014929, MELO3C006200, MELO3C018003, MELO3C000326, MELO3C012469, MELO3C007020,
MELO3C010734, MELO3C000057, MELO3C022948, MELO3C013024, MELO3C000590, MELO3C014578, MELO3C018103, MELO3C023006, MELO3C018343, MELO3C011978, MELO3C018516, MELO3C025919, MELO3C014060, MELO3C020173, MELO3C010388, MELO3C016486, MELO3C008751, MELO3C014863, MELO3C001079, MELO3C007510, MELO3C024649, MELO3C003146, MELO3C005190, MELO3C000898, MELO3C026999,
MELO3C000959, MELO3C000577, MELO3C022631, MELO3C015781, MELO3C006323, MELO3C000931, MELO3C023843, MELO3C000493, MELO3C000264, MELO3C012534, MELO3C013853, MELO3C019046, MELO3C007358, MELO3C025509, MELO3C012031, MELO3C019093, MELO3C027358, MELO3C000164, MELO3C013742, MELO3C000245, MELO3C024428, MELO3C021785, MELO3C020117, MELO3C012085, MELO3C018746,
MELO3C000857, MELO3C000407, MELO3C020483, MELO3C018710, MELO3C022381, MELO3C009372, MELO3C010346, MELO3C015632, MELO3C019018, MELO3C020021, MELO3C000263, MELO3C000195, MELO3C000484, MELO3C000405, MELO3C004466, MELO3C027399, MELO3C001213, MELO3C003461, MELO3C006015, MELO3C002398, MELO3C001007, MELO3C002238, MELO3C000021, MELO3C005342, MELO3C026200,
MELO3C000167, MELO3C023626, MELO3C025990, MELO3C027317, MELO3C021833, MELO3C014701, MELO3C014608, MELO3C022158, MELO3C027191, MELO3C027366, MELO3C011112, MELO3C015778, MELO3C009421, MELO3C027405, MELO3C023800, MELO3C000676, MELO3C023384, MELO3C024619, MELO3C018739, MELO3C000594, MELO3C010324, MELO3C014085, MELO3C000287, MELO3C021492, MELO3C010893,
MELO3C000327, MELO3C000535, MELO3C000174, MELO3C018934, MELO3C011594, MELO3C006418, MELO3C003633, MELO3C015300, MELO3C000176, MELO3C001103, MELO3C003281, MELO3C026957, MELO3C006524, MELO3C015707, MELO3C000469, MELO3C005142, MELO3C025109, MELO3C000299, MELO3C014820, MELO3C002138, MELO3C022362, MELO3C000419, MELO3C008487, MELO3C025709, MELO3C023076,
MELO3C017128, MELO3C000598, MELO3C015899, MELO3C017751, MELO3C001178, MELO3C000596, MELO3C012207, MELO3C000259, MELO3C019856, MELO3C020231, MELO3C014479, MELO3C023887, MELO3C000281, MELO3C025826, MELO3C027338, MELO3C000471, MELO3C000079, MELO3C009528, MELO3C024725, MELO3C000509, MELO3C020983, MELO3C015720, MELO3C020519, MELO3C000297, MELO3C021483,
MELO3C026995, MELO3C003984, MELO3C024232, MELO3C020938, MELO3C019832, MELO3C005742, MELO3C009225, MELO3C018288, MELO3C027044, MELO3C020715, MELO3C000621, MELO3C002464, MELO3C024167, MELO3C023565, MELO3C000417, MELO3C011146, MELO3C000878, MELO3C013625, MELO3C005010, MELO3C007690, MELO3C000255, MELO3C025977, MELO3C009005, MELO3C010524, MELO3C026422,
MELO3C014359, MELO3C000286, MELO3C003131, MELO3C025068, MELO3C011245, MELO3C014582, MELO3C000162, MELO3C027153, MELO3C012075, MELO3C000139, MELO3C018386, MELO3C000059, MELO3C000301, MELO3C027173, MELO3C020649, MELO3C005749, MELO3C014937, MELO3C020831, MELO3C000807, MELO3C006589, MELO3C000098, MELO3C003457, MELO3C023961, MELO3C011188, MELO3C000741,
MELO3C012222, MELO3C013827, MELO3C027200, MELO3C000740, MELO3C023208, MELO3C007563, MELO3C014190, MELO3C012279, MELO3C004483, MELO3C019219, MELO3C020047, MELO3C023898, MELO3C007428, MELO3C010036, MELO3C009525, MELO3C003265, MELO3C005059, MELO3C000477, MELO3C027356, MELO3C000828, MELO3C023993, MELO3C027226, MELO3C019092, MELO3C016171, MELO3C000368,
MELO3C026247, MELO3C000463, MELO3C018404, MELO3C027335, MELO3C000544, MELO3C018961, MELO3C017750, MELO3C000639, MELO3C012926, MELO3C023932, MELO3C001019, MELO3C023574, MELO3C002305, MELO3C010151, MELO3C002637, MELO3C000988, MELO3C021919, MELO3C007090, MELO3C025023, MELO3C000566, MELO3C002437, MELO3C008147, MELO3C006808, MELO3C008687, MELO3C005275,
MELO3C013769, MELO3C025061, MELO3C017668, MELO3C009819, MELO3C014831, MELO3C021128, MELO3C013254, MELO3C020808, MELO3C022904, MELO3C009228, MELO3C011561, MELO3C000498, MELO3C017084, MELO3C000529, MELO3C000652, MELO3C026114, MELO3C006817, MELO3C018004, MELO3C023606, MELO3C020829, MELO3C025053, MELO3C011292, MELO3C008070, MELO3C003906, MELO3C011603,
MELO3C000373, MELO3C006920, MELO3C009526, MELO3C014622, MELO3C015049, MELO3C005868, MELO3C002448, MELO3C008635, MELO3C002219, MELO3C015175, MELO3C016879, MELO3C000501, MELO3C000408, MELO3C014947, MELO3C010916, MELO3C000659
